Organism: Malus domestica

Inferred computationally, by protein orthology, from the curated rice pathway; names of forms and residue numbers follow that pathway's proteins.

Steps:

1. Naringenin 3-dioxygenase
Reaction: naringenin + O2 + 2OG -> CO2 + SUCCA + dihydrokaempferol
Location: cytosol
Enzyme or catalyst: naringenin,3-dioxygenase, flavanone 3-dioxygenase activity (EC 1.14.11.9)
Where:
  naringenin = (S)-naringenin
  2OG = 2-oxoglutarate(2-)
  SUCCA = succinate(2-)
  naringenin,3-dioxygenase = any of MD12G0138900, Homologues of naringenin,2-oxoglutarate 3-dioxygenase (LOC_OS04G56700.1)
  Homologues of naringenin,2-oxoglutarate 3-dioxygenase (LOC_OS04G56700.1) = any of MD02G0113000, MD15G0216300

Members (3): MD02G0113000, MD12G0138900, MD15G0216300

These steps make up the pathway: Flavonoid biosynthesis
Plant Reactome R-MDO-1119531; GO: flavonoid biosynthetic process (GO:0009813)

Parent pathway: Secondary metabolism